Organism: Capsella grandiflora
Source: CgrandifloraCyc enzyme list, placed on PMN pathways by enzyme name (computationally predicted pathway/genome database)

Steps:
1. formaldehyde + a tetrahydrofolate => a 5,10-methylenetetrahydrofolate + H2O (EC 2.1.2; spontaneous)
2. a 5,10-methylenetetrahydrofolate + NADP+ <=> a 5,10-methenyltetrahydrofolate + NADPH (EC 1.5.1.5)
   enzyme: methylenetetrahydrofolate dehydrogenase, encoded by Cagra.6594s0001, Cagra.6594s0002, Cagra.2692s0024, Cagra.4456s0001, Cagra.0430s0059
3. a 5,10-methenyltetrahydrofolate + H2O <=> an N10-formyltetrahydrofolate + H+ (EC 3.5.4.9)
   enzyme: methenyltetrahydrofolate cyclohydrolase, encoded by Cagra.6594s0001, Cagra.6594s0002, Cagra.2692s0024, Cagra.4456s0001, Cagra.0430s0059
4. an N10-formyltetrahydrofolate + H2O => a tetrahydrofolate + formate + H+ (EC 3.5.1.10)
   enzyme: formyltetrahydrofolate deformylase, encoded by Cagra.1415s0006, Cagra.3356s0027

Genes (7): Cagra.6594s0001, Cagra.6594s0002, Cagra.2692s0024, Cagra.4456s0001, Cagra.0430s0059, Cagra.1415s0006, Cagra.3356s0027

The pathway described above is: formaldehyde oxidation VII (THF pathway)

Identifier: PWY-7909
Pathway class: Formaldehyde Oxidation
Linked pathways: formate -> formate assimilation into 5,10-methylenetetrahydrofolate -> formate oxidation to CO2
Evidence in the reference record: computational
